Pyridoxine 5'-phosphate biosynthesis in Muriicola soli

Class: Cofactor biosynthesis. Proteins placed by automatic annotation (unreviewed entries).

Sub-pathway: pyridoxine 5'-phosphate from D-erythrose 4-phosphate
Step 3 of 5: phosphoserine transaminase (EC 2.6.1.52). Genes: serC (EQY75_06755, A0A411E991)
  O-phospho-L-serine + 2-oxoglutarate = 3-phosphooxypyruvate + L-glutamate [RHEA:14329]
  4-(phosphooxy)-L-threonine + 2-oxoglutarate = (R)-3-hydroxy-2-oxo-4-phosphooxybutanoate + L-glutamate [RHEA:16573]
Step 5 of 5: pyridoxine 5'-phosphate synthase (EC 2.6.99.2). Genes: pdxJ (EQY75_01610, A0A411ECX2)
  3-amino-2-oxopropyl phosphate + 1-deoxy-D-xylulose 5-phosphate = pyridoxine 5'-phosphate + phosphate + 2 H2O + H(+) [RHEA:15265]
